Toll Like Receptor 5 (TLR5) Cascade

Organism: Danio rerio
Source: Reactome R-DRE-168176; GO: toll-like receptor 5 signaling pathway (GO:0034146)

Inferred computationally, by protein orthology, from the curated human pathway; names of forms and residue numbers follow that pathway's proteins.

Evidence (PubMed): 11489966, 11323673

Parent pathway: Toll-like Receptor Cascades
Sub-pathways:
- MyD88 cascade initiated on plasma membrane

Members (sub-pathways included) (64): A0A0N4SUD2, A0A0R4IJE4, A0A0R4IN79, A0A8N7T7L4, E7EYZ1, E7F4Y9, F1QDJ2, F1QIZ9, atf1, casp10, chuk, creb1b, cul1a, dusp3a, dusp4, dusp6, dusp7, fosab, ikbip, ikbkb, ikbkg, irak1, jun, map2k4a, map2k6, map2k7, map3k7, mapk1, mapk11, mapk14a, mapk14b, mapk3, mapk7, mapk8b, mapk9, mapkapk2a, mapkapk3, n4bp1, nlrx1, nod2, pafah1b1a, peli1b, peli2, peli3, ppp2caa, ppp2cb, ppp2r1ba, ppp2r1bb, ppp2r5d, ripk2, rps27a, rps6ka2, rps6ka3a, rps6ka5, skp1, tab2, tab3, traf6, uba52, ubc, ube2na, ube2nb, ube2v1, vrk3